Protein homeostasis > ubiquitin-proteasome system > ubiquitin-fold protein conjugation > ubiquitin conjugation (ubiquitylation) > ubiquitin-ligase E3 activities > HECT-type E3 ligase activities
Medicago truncatula, MapMan bin assignment (PLAZA 5.0)

Identifier: 19.2.2.1.4.1
Parent bin: Protein homeostasis > ubiquitin-proteasome system > ubiquitin-fold protein conjugation > ubiquitin conjugation (ubiquitylation) > ubiquitin-ligase E3 activities
Child terms with annotated genes: Protein homeostasis > ubiquitin-proteasome system > ubiquitin-fold protein conjugation > ubiquitin conjugation (ubiquitylation) > ubiquitin-ligase E3 activities > HECT-type E3 ligase activities > monomeric E3 ubiquitin ligase (HECT) (14)

Protein homeostasis > ubiquitin-proteasome system > ubiquitin-fold protein conjugation > ubiquitin conjugation (ubiquitylation) > ubiquitin-ligase E3 activities > HECT-type E3 ligase activities > monomeric E3 ubiquitin ligase (HECT) (14):
Medtr1g066940 Medtr2g025790 Medtr2g025810 Medtr2g025830 Medtr2g025950 Medtr2g033040 Medtr3g099777 Medtr4g073370 Medtr4g094705 Medtr4g094708 Medtr4g133120 Medtr5g066710 Medtr7g061200 Medtr7g103210
